Coenzyme A biosynthesis in Phaeodactylibacter xiamenensis

Class: Cofactor biosynthesis. Proteins placed by automatic annotation (unreviewed entries).

Sub-pathway: CoA from (R)-pantothenate
Step 1 of 5: pantothenate kinase (EC 2.7.1.33). Genes: coaX (IX84_09325, A0A098S744), coaX (IX84_03605, A0A098SCM1)
  (R)-pantothenate + ATP = (R)-4'-phosphopantothenate + ADP + H(+) [RHEA:16373]
Step 3 of 5: phosphopantothenoylcysteine decarboxylase (EC 4.1.1.36); phosphopantothenate--cysteine ligase (CTP) (EC 6.3.2.5). Genes: coaBC (IX84_04180, A0A098SDC2)
  N-[(R)-4-phosphopantothenoyl]-L-cysteine + H(+) = (R)-4'-phosphopantetheine + CO2 [RHEA:16793]
  (R)-4'-phosphopantothenate + L-cysteine + CTP = N-[(R)-4-phosphopantothenoyl]-L-cysteine + CMP + diphosphate + H(+) [RHEA:19397]
Step 4 of 5: pantetheine-phosphate adenylyltransferase (EC 2.7.7.3). Genes: coaD (IX84_21080, A0A098S312)
  (R)-4'-phosphopantetheine + ATP + H(+) = 3'-dephospho-CoA + diphosphate [RHEA:19801]
Step 5 of 5: dephospho-CoA kinase (EC 2.7.1.24). Genes: coaE (IX84_25625, A0A098S0V0)
  3'-dephospho-CoA + ATP = ADP + CoA + H(+) [RHEA:18245]
